Organism: Cenchrus purpureus
Source: MapMan bin assignment (PLAZA 5.0)

Dodecenoyl-CoA isomerase (5):
GWHGAORA003666, GWHGAORA034040, GWHGAORA038625, GWHGAORA040885, GWHGAORA064123

Dienoyl-CoA isomerase (4):
GWHGAORA030364, GWHGAORA030375, GWHGAORA046033, GWHGAORA046041

Dienoyl-CoA reductase (6):
GWHGAORA021471, GWHGAORA021472, GWHGAORA063055, GWHGAORA063057, GWHGAORA063087, GWHGAORA063088

Acyl-CoA thioesterase (15):
GWHGAORA021922, GWHGAORA021924, GWHGAORA021925, GWHGAORA023168, GWHGAORA023169, GWHGAORA024717, GWHGAORA024718, GWHGAORA036381, GWHGAORA036382, GWHGAORA060116, GWHGAORA060117, GWHGAORA062549, GWHGAORA062550, GWHGAORA062583, GWHGAORA062584

MapMan bin: Lipid metabolism > lipid degradation > fatty acid degradation > auxiliary degradation activities
Identifier: 5.7.3.5
Parent bin: Lipid metabolism > lipid degradation > fatty acid degradation
Child terms with annotated genes: Lipid metabolism > lipid degradation > fatty acid degradation > auxiliary degradation activities > dodecenoyl-CoA isomerase (5); Lipid metabolism > lipid degradation > fatty acid degradation > auxiliary degradation activities > dienoyl-CoA isomerase (4); Lipid metabolism > lipid degradation > fatty acid degradation > auxiliary degradation activities > dienoyl-CoA reductase (6); Lipid metabolism > lipid degradation > fatty acid degradation > auxiliary degradation activities > acyl-CoA thioesterase (15)
